Adenosylcobalamin biosynthesis in Xylanibacter rarus

Class: Cofactor biosynthesis. Proteins placed by automatic annotation (unreviewed entries).

Sub-pathway: adenosylcobalamin from cob(II)yrinate a,c-diamide
Step 2 of 7: corrinoid adenosyltransferase (EC 2.5.1.17). Genes: ACU52_09975 (A0A8E1QX21)
  2 cob(II)yrinate a,c diamide + reduced [electron-transfer flavoprotein] + 2 ATP = 2 adenosylcob(III)yrinate a,c-diamide + 2 triphosphate + oxidized [electron-transfer flavoprotein] + 3 H(+) [RHEA:11528]
  2 cob(II)alamin + reduced [electron-transfer flavoprotein] + 2 ATP = 2 adenosylcob(III)alamin + 2 triphosphate + oxidized [electron-transfer flavoprotein] + 3 H(+) [RHEA:28671]
Step 5 of 7: adenosylcobinamide-phosphate guanylyltransferase (EC 2.7.7.62); adenosylcobinamide kinase (EC 2.7.1.156). Genes: ACU52_02950 (A0A8E1USP1)
  adenosylcob(III)inamide phosphate + GTP + H(+) = adenosylcob(III)inamide-GDP + diphosphate [RHEA:22712]
  adenosylcob(III)inamide + ATP = adenosylcob(III)inamide phosphate + ADP + H(+) [RHEA:15769]
  adenosylcob(III)inamide + GTP = adenosylcob(III)inamide phosphate + GDP + H(+) [RHEA:15765]
Step 7 of 7: adenosylcobinamide-GDP ribazoletransferase (EC 2.7.8.26). Genes: cobS (ACU52_02940, A0A8E1UR89)
  alpha-ribazole + adenosylcob(III)inamide-GDP = adenosylcob(III)alamin + GMP + H(+) [RHEA:16049]
  alpha-ribazole 5'-phosphate + adenosylcob(III)inamide-GDP = adenosylcob(III)alamin 5'-phosphate + GMP + H(+) [RHEA:23560]

Not placed at a step:
Other members. Genes: cobD (ACU52_05115, A0A8E1QZZ5), cobQ (ACU52_05105, A0A8E1US98)
